KDO(2)-lipid A biosynthesis in Altericroceibacterium spongiae

Class: Glycolipid biosynthesis. Proteins placed by automatic annotation (unreviewed entries).

Other members. Genes: acpP (D6851_08370, A0A420EN25)
